Arginine and proline metabolism - Capnocytophaga cynodegmi
KEGG pathway ccyn00330
Organism: Capnocytophaga cynodegmi (Prokaryotes > Bacteria > Bacteroidota > Capnocytophaga)
The steps and any description are KEGG's general ones. This genome's genes are matched to them by orthology.
Only part of this genome's gene assignments is listed here.
Class: Metabolism > Amino acid metabolism

[Polyamine biosynthesis, arginine => agmatine => putrescine => spermidine (module M00133, partly present)]
Step 1: L-Arginine => Agmatine. L-Arginine <=> Agmatine + CO2 (R00566, EC 4.1.1.19). Catalysed by arginine decarboxylase: CGC48_10100.
Step 2: Agmatine => Putrescine. Agmatine + H2O <=> Putrescine + Urea (R01157, EC 3.5.3.11). Catalysed by agmatinase: speB (CGC48_00035).
Step 3: New starting compound: S-Adenosyl-L-methionine => S-Adenosylmethioninamine. Reaction R00178.
Step 4: S-Adenosylmethioninamine + Putrescine => Spermidine. S-Adenosylmethioninamine + Putrescine <=> 5'-Methylthioadenosine + Spermidine (R01920, EC 2.5.1.16). Catalysed by spermidine synthase: CGC48_06415.

[Further reactions]
* L-Ornithine <=> L-Glutamate 5-semialdehyde. L-Ornithine + 2-Oxoglutarate <=> L-Glutamate 5-semialdehyde + L-Glutamate (R00667, EC 2.6.1.13). Catalysed by ornithine--oxo-acid transaminase: rocD (CGC48_07540).
* L-Glutamate 5-semialdehyde => L-Glutamate. L-Glutamate 5-semialdehyde + NADP+ + H2O <=> L-Glutamate + NADPH + H+ (R13148, EC 1.2.1.88). Catalysed by 1-pyrroline-5-carboxylate dehydrogenase: pruA (CGC48_08160).
* L-Glutamate 5-semialdehyde => L-Glutamate. L-Glutamate 5-semialdehyde + NAD+ + H2O <=> L-Glutamate + NADH + H+ (R00245, EC 1.2.1.88). Catalysed by 1-pyrroline-5-carboxylate dehydrogenase: pruA.
* (S)-1-Pyrroline-5-carboxylate => L-Glutamate. (S)-1-Pyrroline-5-carboxylate + NAD+ + 2 H2O <=> L-Glutamate + NADH + H+ (R00707, EC 1.2.1.88). Catalysed by 1-pyrroline-5-carboxylate dehydrogenase: pruA.
* L-4-Hydroxyglutamate semialdehyde => L-erythro-4-Hydroxyglutamate. L-erythro-4-Hydroxyglutamate + NADH + H+ <=> L-4-Hydroxyglutamate semialdehyde + NAD+ + H2O (R05051, EC 1.2.1.88). Catalysed by 1-pyrroline-5-carboxylate dehydrogenase: pruA.
* L-erythro-4-Hydroxyglutamate => (4R)-4-Hydroxy-2-oxoglutarate. L-erythro-4-Hydroxyglutamate + 2-Oxoglutarate <=> (4R)-4-Hydroxy-2-oxoglutarate + L-Glutamate (R05052, EC 2.6.1.1). Catalysed by aspartate aminotransferase: CGC48_00150, CGC48_09375.
* L-1-Pyrroline-3-hydroxy-5-carboxylate => L-erythro-4-Hydroxyglutamate. L-1-Pyrroline-3-hydroxy-5-carboxylate + NAD+ + 2 H2O <=> L-erythro-4-Hydroxyglutamate + NADH + H+ (R04444, EC 1.2.1.88). Catalysed by 1-pyrroline-5-carboxylate dehydrogenase: pruA.
* L-1-Pyrroline-3-hydroxy-5-carboxylate => L-erythro-4-Hydroxyglutamate. L-1-Pyrroline-3-hydroxy-5-carboxylate + NADP+ + 2 H2O <=> L-erythro-4-Hydroxyglutamate + NADPH + H+ (R04445, EC 1.2.1.88). Catalysed by 1-pyrroline-5-carboxylate dehydrogenase: pruA.
